A KEGG organism pathway
Organism: Malurus melanocephalus (red-backed fairy wren) (Eukaryotes > Animals > Birds > Passeriformes)
Genes are placed on KEGG's reference pathway by orthology. The organism may not use every step.

[Interactions and regulation (reference wiring, genes placed by orthology)]
- BMP2 group (BMP2, BMP4, BMP6, 130576385 [BMP2], 130579832 [BMP2]) activates BMPR1A/BMPR1B/ACVR1.
- BMPR1A/BMPR1B/ACVR1 activates SMAD1/SMAD5/SMAD9 by phosphorylation.
- BMPR1A/BMPR1B/ACVR1 binds BMPR2/ACVR2A and the complex of HJV + NEO1.
- INHBB activates BMPR1A/BMPR1B/ACVR1.
- The complex of Fe3+ + TF activates TFRC.
- Fe3+ binds TF.
- NEO1 binds HJV.
- RGMA/RGMB binds BMPR1A/BMPR1B/ACVR1.
- SMAD1/SMAD5/SMAD9 activates 130586878 [SMAD4].
- GREM2/GREM1 inhibits BMP4 group (BMP2, BMP4, BMP5, BMP6, BMP7, GDF5, GDF6, GDF7, AMH, 130576385 [BMP2], 130579832 [BMP2], 130584012 [BMP8]).
- BMP4 group activates BMPR2/AMHR2.
- NBL1 inhibits BMP4 group.
- CHRD inhibits BMP4 group.
- 130576385 [BMP2] group (BMP2, BMP4, 130576385 [BMP2], 130579832 [BMP2]) activates BMPR1A/BMPR1B/ACVR1.
- NOG/130583988 [NOG] inhibits BMP4 group.
- BAMBI inhibits BMPR1A/BMPR1B/ACVR1.
- The complex of 130586878 [SMAD4] + SMAD1/SMAD5/SMAD9 induces expression of ID1 group (ID1, ID2, ID3, ID4).
- MAPK1 inhibits SMAD1/SMAD5/SMAD9 and SMAD2/SMAD3.
- SMAD2/SMAD3 activates 130586878 [SMAD4].
- THBS1 inhibits LTBP1.
- LTBP1 inhibits TGFB2/TGFB3.
- TGFB2/TGFB3 activates TGFBR2/130579715 [TGFBR2].
- TGFBR2/130579715 [TGFBR2] activates RHOA and PPP2CB/PPP2CA.
- PPP2CB/PPP2CA activates RPS6KB1/RPS6KB2 by dephosphorylation.
- RHOA activates ROCK1.
- DCN inhibits TGFB2/TGFB3.
- IFNG indirectly activates SMAD6/SMAD7/130583221 [SMAD6].
- SMAD6/SMAD7/130583221 [SMAD6] inhibits SMAD2/SMAD3 and SMAD1/SMAD5/SMAD9.
- SMAD6/SMAD7/130583221 [SMAD6] binds SMURF2/SMURF1.
- SMURF2/SMURF1 inhibits the complex of TGFBR2/130579715 [TGFBR2] + TGFBR1.
- 130588477 [TNF] indirectly activates SMAD6/SMAD7/130583221 [SMAD6].
- BAMBI inhibits TGFBR1.
- TGFBR1 activates SMAD2/SMAD3 by phosphorylation.
- ZFYVE9/ZFYVE16 dissociates from SMAD2/SMAD3.
- The complex of 130586878 [SMAD4] + SMAD2/SMAD3 activates the complex of TFDP1 + E2F5/E2F4 + RBL1.
- The complex of TFDP1 + E2F5/E2F4 + RBL1 represses expression of MYC.
- MYC inhibits CDKN2B/130577581 [CDKN2B].
- The complex of SKP1 + CUL1 + RBX1 inhibits SMAD2/SMAD3.
- SKI binds the complex of NCOR1 + SKIL + HDAC2 + SIN3A.
- The complex of SKI + NCOR1 + SKIL + HDAC2 + SIN3A inhibits 130586878 [SMAD4].
- FMOD inhibits TGFB2/TGFB3.
- LRRC32 group (LRRC32, NRROS, 130583138 [LRRC32], 130579889 [LRRC32]) activates TGFB2/TGFB3 by binding.
- TGIF1/TGIF2 inhibits SMAD2/SMAD3.
- The complex of SP1 + CREBBP/EP300 induces expression of CDKN2B/130577581 [CDKN2B].
- FST inhibits INHBA group (INHBA, INHBB, 130584156 [INHBC], 130584139 [INHBE]).
- INHBA group activates ACVR2A/ACVR2B.
- INHBA group inhibits TGFB2/TGFB3 and NODAL.
- NODAL activates ACVR2A/ACVR2B.
- 130578662 [LEFTY] inhibits TGFB2/TGFB3 and NODAL.
- BAMBI inhibits ACVR1/ACVR1B.
- ACVR1/ACVR1B activates SMAD2/SMAD3 by phosphorylation.
- ACVR1B/130586940 [ACVR1C] activates SMAD2/SMAD3 by phosphorylation.
- The complex of 130586878 [SMAD4] + SMAD2/SMAD3 induces expression of PITX2.

[Genes]
- CHRD (130574109): chordin isoform X1 [K04657]
- NOG (130575116): noggin [K04658]
- 130583988: LOW QUALITY PROTEIN: noggin-2-like [K04658]
- NBL1 (130584770): neuroblastoma suppressor of tumorigenicity 1 [K19558]
- GREM2 (130572341): gremlin-2 [K23318]
- GREM1 (130578755): gremlin-1 [K23318]
- THBS1 (130578754): thrombospondin-1 [K16857]
- DCN (130581037): decorin [K04660]
- FMOD (130588508): fibromodulin [K08121]
- 130578662: left-right determination factor 2-like [K04668]
- FST (130588777): follistatin [K04661]
- 130576385: bone morphogenetic protein 7-like [K21283]
- BMP2 (130583388): bone morphogenetic protein 2 isoform X1 [K21283]
- 130579832: bone morphogenetic protein 2-like [K21283]
- BMP4 (130582325): bone morphogenetic protein 4 [K04662]
- BMP6 (130575309): bone morphogenetic protein 6 [K16620]
- INHBB (130572810): inhibin beta B chain [K22687]
- TF (130582345): serotransferrin [K14736]
- BMP5 (130577096): bone morphogenetic protein 5 [K04663]
- BMP7 (130580849): bone morphogenetic protein 7 [K16621]
- 130584012: bone morphogenetic protein 8A-like [K16622]
- GDF5 (130585021): growth/differentiation factor 5 [K04664]
- GDF6 (130573663): growth/differentiation factor 6 [K20012]
- GDF7 (130589205): growth/differentiation factor 7 [K20013]
- AMH (130585507): muellerian-inhibiting factor isoform X1 [K04665]
- IFNG (130580121): interferon gamma [K04687]
- 130588477: tumor necrosis factor-like [K03156]
- THSD4 (130576891): thrombospondin type-1 domain-containing protein 4 [K23377]
- FBN1 (130575769): fibrillin-1 [K06825]
- LTBP1 (130575806): latent-transforming growth factor beta-binding protein 1 isoform X1 [K19559]
- TGFB2 (130585664): transforming growth factor beta-2 proprotein [K13376]
- TGFB3 (130579221): transforming growth factor beta-3 proprotein [K13377]
- INHBA (130576583): inhibin beta A chain [K04667]
- 130584156: LOW QUALITY PROTEIN: inhibin beta C chain-like [K22688]
- 130584139: inhibin beta C chain-like [K22689]
- NODAL (130586098): nodal homolog [K04666]
- BMPR1A (130576613): bone morphogenetic protein receptor type-1A [K04673; EC 2.7.11.30]
- BMPR1B (130573829): bone morphogenetic protein receptor type-1B [K13578; EC 2.7.11.30]
- ACVR1 (130586506): activin receptor type-1 [K04675; EC 2.7.11.30]
- BMPR2 (130579150): bone morphogenetic protein receptor type-2 isoform X1 [K04671; EC 2.7.11.30]
- ACVR2A (130582991): activin receptor type-2A [K04670; EC 2.7.11.30]
- HJV (130585322): hemojuvelin [K23100]
- NEO1 (130580937): neogenin [K06766]
- TFRC (130574163): transferrin receptor protein 1 [K06503]
- RGMA (130573389): repulsive guidance molecule A [K23096]
- RGMB (130582905): repulsive guidance molecule B isoform X1 [K06847]
- AMHR2 (130586743): anti-Muellerian hormone type-2 receptor [K04672; EC 2.7.11.30]
- TGFBR1 (130581119): TGF-beta receptor type-1 [K04674; EC 2.7.11.30]
- TGFBR2 (130581740): TGF-beta receptor type-2 [K04388; EC 2.7.11.30]
- 130579715: TGF-beta receptor type-2-like [K04388; EC 2.7.11.30]
- LRRC32 (130580313): transforming growth factor beta activator LRRC32 [K26316]
- 130583138: transforming growth factor beta activator LRRC32-like [K26316]
- 130579889: transforming growth factor beta activator LRRC32-like [K26316]
- NRROS (130582352): transforming growth factor beta activator LRRC33 [K26317]
- ACVR1B (130586315): activin receptor type-1B [K13567; EC 2.7.11.30]
- ACVR2B (130573157): activin receptor type-2B isoform X1 [K13596; EC 2.7.11.30]
- 130586940: activin receptor type-1C-like [K13568; EC 2.7.11.30]
- BAMBI (130578232): BMP and activin membrane-bound inhibitor homolog [K10162]
- SMAD1 (130579478): mothers against decapentaplegic homolog 1 [K04676]
- SMAD5 (130576551): mothers against decapentaplegic homolog 5 [K16790]
- SMAD9 (130578540): mothers against decapentaplegic homolog 9 isoform X1 [K16791]
- SMAD2 (130574534): mothers against decapentaplegic homolog 2 isoform X1 [K04500]
- SMAD3 (130577137): mothers against decapentaplegic homolog 3 isoform X1 [K23605]
- 130586878: mothers against decapentaplegic homolog 4-like [K04501]
- SMAD6 (130577125): mothers against decapentaplegic homolog 6 [K04677]
- 130583221: mothers against decapentaplegic homolog 6-like [K04677]
- SMAD7 (130580749): mothers against decapentaplegic homolog 7 [K19631]
- SMURF2 (130575160): E3 ubiquitin-protein ligase SMURF2 [K04678; EC 2.3.2.26]
- SMURF1 (130575710): E3 ubiquitin-protein ligase SMURF1 isoform X1 [K04678; EC 2.3.2.26]
- ZFYVE9 (130574063): zinc finger FYVE domain-containing protein 9 [K04679]
- ZFYVE16 (130585187): zinc finger FYVE domain-containing protein 16 [K04679]
- RBX1 (130587945): E3 ubiquitin-protein ligase RBX1 [K03868; EC 2.3.2.32]
- CUL1 (130584535): cullin-1 isoform X1 [K03347]
- SKP1 (130576572): S-phase kinase-associated protein 1 [K03094]
- MAPK1 (130575269): mitogen-activated protein kinase 1 [K04371; EC 2.7.11.24]
- RHOA (130578577): transforming protein RhoA [K04513]
- ROCK1 (130572902): rho-associated protein kinase 1 [K04514; EC 2.7.11.39]
- PPP2CB (130585859): serine/threonine-protein phosphatase 2A catalytic subunit beta isoform [K04382; EC 3.1.3.16]
- PPP2CA (130576568): serine/threonine-protein phosphatase 2A catalytic subunit alpha isoform [K04382; EC 3.1.3.16]
- RPS6KB1 (130580972): ribosomal protein S6 kinase beta-1 [K04688; EC 2.7.11.1]
- RPS6KB2 (130580049): ribosomal protein S6 kinase beta-2 [K04688; EC 2.7.11.1]
- ID1 (130573440): DNA-binding protein inhibitor ID-1 [K04680]
- ID2 (130576735): DNA-binding protein inhibitor ID-2 [K17693]
- ID3 (130586229): DNA-binding protein inhibitor ID-3 [K17694]
- ID4 (130573138): DNA-binding protein inhibitor ID-4 isoform X1 [K17695]
- RBL1 (130579683): retinoblastoma-like protein 1 isoform X1 [K04681]
- E2F5 (130576437): transcription factor E2F5 isoform X1 [K04682]
- E2F4 (130585117): transcription factor E2F4 isoform X1 [K04682]
- TFDP1 (130572154): transcription factor Dp-1 isoform X1 [K04683]
- CREBBP (130577217): CREB-binding protein isoform X1 [K04498; EC 2.3.1.48]
- EP300 (130587957): histone acetyltransferase p300 [K04498; EC 2.3.1.48]
- SP1 (130586745): transcription factor Sp1 isoform X1 [K04684]
- SKIL (130575486): ski-like protein [K18499]
- SKI (130583437): ski oncogene [K26503]
- SIN3A (130575068): paired amphipathic helix protein Sin3a [K11644]
- HDAC2 (130589062): histone deacetylase 2 [K06067; EC 3.5.1.98]
- NCOR1 (130576948): nuclear receptor corepressor 1 [K04650]
- TGIF1 (130572885): homeobox protein TGIF1 isoform X1 [K19383]
- TGIF2 (130579700): homeobox protein TGIF2 isoform X1 [K19553]
- MYC (130574989): myc proto-oncogene protein [K04377]
- 130577581: cyclin-dependent kinase inhibitor 2A-like isoform X1 [K04685]
- CDKN2B (130577583): cyclin-dependent kinase 4 inhibitor B [K04685]
- PITX2 (130576237): pituitary homeobox 2 isoform X1 [K04686]

This pathway is TGF-beta signaling pathway - Malurus melanocephalus (red-backed fairy wren).
KEGG pathway mmea04350
Class: Environmental Information Processing > Signal transduction

The transforming growth factor-beta (TGF-beta) family members, which include TGF-betas, activins and bone morphogenetic proteins (BMPs), are structurally related secreted cytokines found in species ranging from worms and insects to mammals. A wide spectrum of cellular functions such as proliferation, apoptosis, differentiation and migration are regulated by TGF-beta family members. TGF-beta family member binds to the Type II receptor and recruits Type I, whereby Type II receptor phosphorylates and activates Type I. The Type I receptor, in turn, phosphorylates receptor-activated Smads ( R-Smads: Smad1, Smad2, Smad3, Smad5, and Smad8). Once phosphorylated, R-Smads associate with the co-mediator Smad, Smad4, and the heteromeric complex then translocates into the nucleus. In the nucleus, Smad complexes activate specific genes through cooperative interactions with other DNA-binding and coactivator (or co-repressor) proteins.
